L-proline degradation into L-glutamate in Epichloe festucae Fl1

Class: Amino-acid degradation. Proteins placed by automatic annotation (unreviewed entries).

Sub-pathway: L-glutamate from L-proline
Step 2 of 2: L-glutamate gamma-semialdehyde dehydrogenase (EC 1.2.1.88). Genes: C2857_003164 (A0A7S9KS13)
  L-glutamate 5-semialdehyde + NAD(+) + H2O = L-glutamate + NADH + 2 H(+) [RHEA:30235]
